Organism: Cucumis sativus L.
Source: MapMan bin assignment (PLAZA 5.0)

Glutamate family (34):
CsaV3_5G040040 CsaV3_2G015040 CsaV3_2G031570 CsaV3_7G032040 CsaV3_7G021350 CsaV3_5G029640 CsaV3_2G030250 CsaV3_5G029840 CsaV3_5G017320 CsaV3_7G024070 CsaV3_1G012450 CsaV3_1G009540 CsaV3_5G031230 CsaV3_3G034580 CsaV3_3G045350 CsaV3_1G005000 CsaV3_5G017290 CsaV3_1G004640 CsaV3_2G014210 CsaV3_1G009560 CsaV3_5G020650 CsaV3_3G047990 CsaV3_4G027860 CsaV3_6G044190 CsaV3_6G001400
CsaV3_5G025000 CsaV3_7G021940 CsaV3_1G000670 CsaV3_3G049270 CsaV3_7G022530 CsaV3_3G049280 CsaV3_3G035070 CsaV3_1G037190 CsaV3_6G038100

Aspartate family (47):
CsaV3_6G031950, CsaV3_7G005980, CsaV3_3G043020, CsaV3_6G039090, CsaV3_3G000880, CsaV3_4G024670, CsaV3_6G045440, CsaV3_2G001290, CsaV3_7G001970, CsaV3_2G025820, CsaV3_1G041720, CsaV3_1G040720, CsaV3_5G034310, CsaV3_5G014210, CsaV3_4G034720, CsaV3_1G041170, CsaV3_3G041150, CsaV3_5G001660, CsaV3_3G011200, CsaV3_3G019470, CsaV3_1G039010, CsaV3_2G013400, CsaV3_4G033640, CsaV3_6G031510, CsaV3_6G044420,
CsaV3_3G005070, CsaV3_5G014440, CsaV3_1G000560, CsaV3_3G009570, CsaV3_7G000760, CsaV3_2G014950, CsaV3_5G014420, CsaV3_7G021780, CsaV3_3G005080, CsaV3_5G039900, CsaV3_3G012920, CsaV3_4G035950, CsaV3_4G014580, CsaV3_1G044260, CsaV3_3G018170, CsaV3_3G006730, CsaV3_5G024880, CsaV3_1G043170, CsaV3_3G040500, CsaV3_6G016090, CsaV3_2G013530, CsaV3_7G027790

Pyruvate family (13):
CsaV3_1G000560, CsaV3_1G044260, CsaV3_2G025820, CsaV3_3G011200, CsaV3_3G021690, CsaV3_3G031010, CsaV3_3G049730, CsaV3_4G001800, CsaV3_5G004400, CsaV3_5G014210, CsaV3_6G044420, CsaV3_7G005980, CsaV3_7G033940

Serine family (12):
CsaV3_6G047800, CsaV3_2G004390, CsaV3_3G018240, CsaV3_5G030130, CsaV3_2G017890, CsaV3_3G000370, CsaV3_7G018620, CsaV3_3G031190, CsaV3_2G011710, CsaV3_1G002920, CsaV3_4G028640, CsaV3_3G019180

Shikimate family (32):
CsaV3_6G036360, CsaV3_5G010220, CsaV3_7G006730, CsaV3_1G014510, CsaV3_3G009780, CsaV3_2G029790, CsaV3_3G041000, CsaV3_6G014760, CsaV3_6G021500, CsaV3_6G042130, CsaV3_2G017660, CsaV3_5G015330, CsaV3_6G048980, CsaV3_2G017780, CsaV3_3G026420, CsaV3_5G038370, CsaV3_2G013730, CsaV3_3G004760, CsaV3_4G036570, CsaV3_2G034880, CsaV3_4G000360, CsaV3_6G045310, CsaV3_1G008610, CsaV3_6G042420, CsaV3_2G003300,
CsaV3_1G044710, CsaV3_7G002440, CsaV3_3G043270, CsaV3_4G031290, CsaV3_1G014500, CsaV3_3G000670, CsaV3_6G001800

MapMan bin: Amino acid metabolism > biosynthesis
Identifier: 4.1
Parent bin: Amino acid metabolism
Child terms with annotated genes: Amino acid metabolism > biosynthesis > glutamate family (34); Amino acid metabolism > biosynthesis > aspartate family (47); Amino acid metabolism > biosynthesis > pyruvate family (13); Amino acid metabolism > biosynthesis > serine family (12); Amino acid metabolism > biosynthesis > shikimate family (32)
